# Protein biosynthesis > organelle machinery > translation elongation > elongation factor (EF-Ts)

Organism: Brassica rapa
Source: MapMan bin assignment (PLAZA 5.0)

Genes assigned to this bin (3):
- BraA01t00839Z
- BraA03t12108Z
- BraA09t38374Z

Identifier: 17.7.4.2
Parent bin: Protein biosynthesis > organelle machinery > translation elongation
